CDP-diacylglycerol biosynthesis in Trichinella spiralis

Class: Phospholipid metabolism. Proteins placed by automatic annotation (unreviewed entries).

Sub-pathway: CDP-diacylglycerol from sn-glycerol 3-phosphate
Step 3 of 3: phosphatidate cytidylyltransferase (EC 2.7.7.41). Genes: CdsA (T01_11114, A0A0V1BKA0)
  a 1,2-diacyl-sn-glycero-3-phosphate + CTP + H(+) = a CDP-1,2-diacyl-sn-glycerol + diphosphate [RHEA:16229]

Not placed at a step:
Other members. Genes: tamm41 (T01_5711, A0A0V1BDK2)
